MapMan bin: Phytohormone action > signalling peptides > NCRP (non-cysteine-rich-peptide) category > DVL/ROT-peptide activity
Species: Solanum lycopersicum
Database: MapMan bin assignment (PLAZA 5.0)
Identifier: 11.10.1.6
Parent bin: Phytohormone action > signalling peptides > NCRP (non-cysteine-rich-peptide) category
Child terms with annotated genes: Phytohormone action > signalling peptides > NCRP (non-cysteine-rich-peptide) category > DVL/ROT-peptide activity > DVL/RTFL-precursor polypeptide (3)

Phytohormone action > signalling peptides > NCRP (non-cysteine-rich-peptide) category > DVL/ROT-peptide activity > DVL/RTFL-precursor polypeptide (3):
Solyc06g076320.1, LOC104645948, Solyc06g005610.1
